Pyruvate metabolism in Haloplasma contractile SSD 17B
Subsystem of EMBL GEMs Haloplasma contractile SSD 17B, a genome-scale metabolic model of Haloplasma contractile SSD 17B. It holds 8 reactions and 8 genes.
The model file names no subsystems; reactions are grouped by the subsystem or pathway that their identifiers have in BiGG, VMH, KEGG or MetaCyc, so a group may be only a fragment of its pathway.

1. Acetate kinase (ACKr), EC 2.7.2.15
   Acetate + ATP <-> Acetyl phosphate + ADP  (cytosol)
   Genes: WP_008824569.1 or WP_008825604.1

2. Phosphotransacetylase (PTAr), EC 2.3.1.8
   Acetyl-CoA + Phosphate <-> Acetyl phosphate + Coenzyme A  (cytosol)
   Genes: WP_008824941.1

3. Aldose reductase (acetol) (ALR3)
   Acetol + H+ + Nicotinamide adenine dinucleotide phosphate - reduced -> (S)-Propane-1,2-diol + Nicotinamide adenine dinucleotide phosphate  (cytosol)

4. Sodium transport out via ABC system (NAabcO), EC 3.6.3.15, 3.6.3.7
   ATP [cytosol] + H2O [cytosol] + Sodium [cytosol] -> ADP [cytosol] + H+ [cytosol] + Phosphate [cytosol] + Sodium [extracellular space]
   Genes: WP_008825097.1 and WP_008825098.1

5. Pyruvate formate lyase (PFL), EC 2.3.1.54
   Coenzyme A + Pyruvate -> Acetyl-CoA + Formate  (cytosol)
   Genes: WP_008824852.1 or (WP_008824850.1 and WP_008824852.1)

6. Acetaldehyde dehydrogenase (acetylating) (ACALD), EC 1.2.1.10
   Acetaldehyde + Coenzyme A + Nicotinamide adenine dinucleotide <-> Acetyl-CoA + H+ + Nicotinamide adenine dinucleotide - reduced  (cytosol)
   Genes: WP_008826256.1

7. Acetaldehyde dehydrogenase (ADHEr)
   Acetyl-CoA + 2 H+ + 2 Nicotinamide adenine dinucleotide - reduced -> Coenzyme A + Ethanol + 2 Nicotinamide adenine dinucleotide  (cytosol)
   Genes: WP_008826256.1

8. Alcohol dehydrogenase (ethanol) (ALCD2x), EC 1.1.1.71
   Ethanol + Nicotinamide adenine dinucleotide <-> Acetaldehyde + H+ + Nicotinamide adenine dinucleotide - reduced  (cytosol)
   Genes: WP_008826256.1